Organism: Loktanella salsilacus 1A07899, genome GCF_024206795.1 (Alphaproteobacteria); 21 of 24 orthologous groups of one pathway present.

- CysG, Uroporphyrinogen-III C-methyltransferase (COG0007; EC 2.1.1.107): KBW81_RS05550 (WP_254248620.1, 470 aa), KBW81_RS05785 (WP_254248649.1, 465 aa), KBW81_RS06810 (WP_254248784.1, 283 aa)
  uroporphyrinogen III + 2 S-adenosyl-L-methionine = precorrin-2 + 2 S-adenosyl-L-homocysteine + H(+)
- CobF, Precorrin-2 methylase (COG2243; EC 2.1.1.130): KBW81_RS02650 (WP_090190984.1, 233 aa)
  precorrin-2 + S-adenosyl-L-methionine = precorrin-3A + S-adenosyl-L-homocysteine + H(+)
- CobJ, Precorrin-3B methylase (COG1010; EC 2.1.1.131): KBW81_RS02655 (WP_254248227.1, 606 aa)
  precorrin-3B + S-adenosyl-L-methionine = precorrin-4 + S-adenosyl-L-homocysteine + 3 H(+)
- CobM, Precorrin-4 methylase (COG2875; EC 2.1.1.133;EC 2.1.1.271): KBW81_RS02660 (WP_254248228.1, 256 aa)
  precorrin-4 + S-adenosyl-L-methionine = precorrin-5 + S-adenosyl-L-homocysteine; Co-precorrin-4 + S-adenosyl-L-methionine = Co-precorrin-5A + S-adenosyl-L-homocysteine + H(+)
- CobK, Precorrin-6x reductase (COG2099; EC 1.3.1.54): KBW81_RS06820 (WP_254248786.1, 243 aa)
  precorrin-6B + NADP(+) = precorrin-6A + NADPH + 2 H(+)
- CobL, Precorrin-6B methylase 1 (COG2241; EC 2.1.1.132): KBW81_RS02645 (WP_090190985.1, 400 aa)
  precorrin-6B + 2 S-adenosyl-L-methionine = precorrin-8X + 2 S-adenosyl-L-homocysteine + CO2 + 3 H(+)
- CobL, Precorrin-6B methylase 2 (COG2242; EC 2.1.1.132): KBW81_RS02645 (WP_090190985.1, 400 aa)
  precorrin-6B + 2 S-adenosyl-L-methionine = precorrin-8X + 2 S-adenosyl-L-homocysteine + CO2 + 3 H(+)
- CobH, Precorrin-8X methylmutase CbiC/CobH (COG2082; EC 5.4.99.61): KBW81_RS02640 (WP_254248226.1, 212 aa)
  precorrin-8X + 3 H(+) = hydrogenobyrinate
- CobB, Cobyrinic acid a,c-diamide synthase (COG1797; EC 6.3.5.9;EC6.3.5.11): KBW81_RS06805 (WP_254248783.1, 420 aa)
  hydrogenobyrinate + 2 L-glutamine + 2 ATP + 2 H2O = hydrogenobyrinate a,c-diamide + 2 L-glutamate + 2 ADP + 2 phosphate + 2 H(+); cob(II)yrinate + 2 L-glutamine + 2 ATP + 2 H2O = cob(II)yrinate a,c diamide + 2 L-glutamate + 2 ADP + 2 phosphate + 2 H(+)
- CobN, Cobalamin biosynthesis protein CobN, Mg-chelatase (COG1429; EC 6.6.1.2): KBW81_RS02560 (WP_254248212.1, 1238 aa)
  hydrogenobyrinate a,c-diamide + Co(2+) + ATP + H2O = cob(II)yrinate a,c diamide + ADP + phosphate + 5 H(+)
- CobT2, Cobalamin biosynthesis cobaltochelatase CobT subunit (COG4547; EC 6.6.1.2): KBW81_RS05130 (WP_254248562.1, 624 aa)
  hydrogenobyrinate a,c-diamide + Co(2+) + ATP + H2O = cob(II)yrinate a,c diamide + ADP + phosphate + 5 H(+)
- BtuR, ATP:corrinoid adenosyltransferase (COG2109; EC 2.5.1.17): KBW81_RS02555 (WP_090191009.1, 202 aa)
  (1) 2 cob(II)alamin + reduced [electron-transfer flavoprotein] + 2 ATP = 2 adenosylcob(III)alamin + 2 triphosphate + oxidized [electron-transfer flavoprotein] + 3 H(+). (2) 2 cob(II)yrinate a,c diamide + reduced [electron-transfer flavoprotein] + 2 ATP = 2 adenosylcob(III)yrinate a,c-diamide + 2 triphosphate + oxidized [electron-transfer flavoprotein] + 3 H(+)
- PduO, Cob(II)alamin adenosyltransferase (COG2096; EC 2.5.1.17): KBW81_RS00765 (WP_254248013.1, 190 aa)
  (1) 2 cob(II)alamin + reduced [electron-transfer flavoprotein] + 2 ATP = 2 adenosylcob(III)alamin + 2 triphosphate + oxidized [electron-transfer flavoprotein] + 3 H(+). (2) 2 cob(II)yrinate a,c diamide + reduced [electron-transfer flavoprotein] + 2 ATP = 2 adenosylcob(III)yrinate a,c-diamide + 2 triphosphate + oxidized [electron-transfer flavoprotein] + 3 H(+)
- CobQ, Cobyric acid synthase (COG1492; EC 6.3.5.10): KBW81_RS11870 (WP_254247310.1, 485 aa)
  adenosylcob(III)yrinate a,c-diamide + 4 L-glutamine + 4 ATP + 4 H2O = adenosylcob(III)yrate + 4 L-glutamate + 4 ADP + 4 phosphate + 4 H(+)
- CbiB, Cobalamin biosynthesis protein CobD/CbiB (COG1270; EC 6.3.1.10): KBW81_RS02600 (WP_254248219.1, 299 aa)
  (1) (R)-1-aminopropan-2-yl phosphate + adenosylcob(III)yrate + ATP = adenosylcob(III)inamide phosphate + ADP + phosphate + H(+). (2) (R)-1-aminopropan-2-ol + adenosylcob(III)yrate + ATP = adenosylcob(III)inamide + ADP + phosphate + H(+)
- CobU, Adenosyl cobinamide kinase/adenosyl cobinamide phosphate guanylyltransferase (COG2087; EC 2.7.7.62;EC 2.7.1.156): KBW81_RS01870 (WP_254248115.1, 175 aa)
  adenosylcob(III)inamide phosphate + GTP + H(+) = adenosylcob(III)inamide-GDP + diphosphate; (1) adenosylcob(III)inamide + GTP = adenosylcob(III)inamide phosphate + GDP + H(+). (2) adenosylcob(III)inamide + ATP = adenosylcob(III)inamide phosphate + ADP + H(+)
- CobS, Cobalamin synthase CobS (adenosylcobinamide-GDP ribazoletransferase) (COG0368; EC 2.7.8.26): KBW81_RS04505 (WP_254248491.1, 253 aa)
  (1) alpha-ribazole + adenosylcob(III)inamide-GDP = adenosylcob(III)alamin + GMP + H(+). (2) alpha-ribazole 5'-phosphate + adenosylcob(III)inamide-GDP = adenosylcob(III)alamin 5'-phosphate + GMP + H(+)
- SirB, Sirohydrochlorin ferrochelatase (COG2138; EC 4.99.1.3): KBW81_RS02635 (WP_254248225.1, 415 aa)
  (1) Co-sirohydrochlorin + 2 H(+) = sirohydrochlorin + Co(2+). (2) Co-precorrin-2 + 3 H(+) = precorrin-2 + Co(2+)
- CbiG, Cobalt-precorrin 5A hydrolase (COG2073; EC 3.7.1.12): KBW81_RS02655 (WP_254248227.1, 606 aa)
  Co-precorrin-5A + H2O = Co-precorrin-5B + acetaldehyde + H(+)
- CbiD, Cobalt-precorrin-5B methyltransferase (COG1903; EC 2.1.1.195): KBW81_RS06815 (WP_254248785.1, 349 aa)
  Co-precorrin-5B + S-adenosyl-L-methionine = Co-precorrin-6A + S-adenosyl-L-homocysteine
- CobT, NaMN:DMB phosphoribosyltransferase (COG2038; EC 2.4.2.21): KBW81_RS04510 (WP_254248492.1, 338 aa)
  5,6-dimethylbenzimidazole + nicotinate beta-D-ribonucleotide = alpha-ribazole 5'-phosphate + nicotinate + H(+)
Not found in this genome: CobY (COG2266), CbiK (COG4822), CbiZ (COG1865)

Pathway or system: Cobalamine/B12 biosynthesis.
